A KEGG organism pathway
Organism: Dickeya poaceiphila (Prokaryotes > Bacteria > Enterobacteria > Dickeya)
Genes are placed on KEGG's reference pathway by orthology. The organism may not use every step.

Genes
- rpoB (Dpoa569_000204): DNA-directed RNA polymerase subunit beta [K03043; EC 2.7.7.6]
- rpoC (Dpoa569_000205): DNA-directed RNA polymerase subunit beta' [K03046; EC 2.7.7.6]
- rpoA (Dpoa569_000422): DNA-directed RNA polymerase subunit alpha [K03040; EC 2.7.7.6]
- rpoZ (Dpoa569_000040): DNA-directed RNA polymerase subunit omega [K03060; EC 2.7.7.6]

Name of this pathway: RNA polymerase - Dickeya poaceiphila
KEGG pathway dic03020
Class: Genetic Information Processing > Transcription
